MapMan bin: Multi-process regulation > Programmed Cell Death (PCD) system > PCD regulatory protein (LSD/LOL)
Species: Brachypodium distachyon
Database: MapMan bin assignment (PLAZA 5.0)
Identifier: 27.2.1
Parent bin: Multi-process regulation > Programmed Cell Death (PCD) system

Genes assigned to this bin (5):
- LOC100835743 (protein LSD1)
- LOC100840817 (proline-rich protein 36)
- LOC100844237 (protein LOL3)
- LOC100837007 (protein LOL2)
- LOC100824714 (protein LOL4)
